fatty acid beta-oxidation VI (peroxisome) in Schizocladia ischiensis
Subsystem of phaeogem Schizocladia ischiensis, a genome-scale metabolic model of Schizocladia ischiensis. It holds 5 reactions and 27 genes.

reaction | equation | compartment | EC | gene rule | PMID
ACYLCOASYN-RXN: 2,3,4-saturated fatty acyl-CoA synthetase | a 2,3,4-saturated fatty acid + coenzyme A + ATP -> a 2,3,4-saturated fatty acyl CoA + diphosphate + AMP | cytosol | - | (S_ischiensis_contig23_6979_1) or (S_ischiensis_contig5_14100_1) or (S_ischiensis_contig5_14496_1) or (S_ischiensis_contig5_14099_1) or (S_ischiensis_contig23_7030_1) or (S_ischiensis_contig28_8446_1) | -
RXN-11026: acyl-CoA oxidase (octadecanoyl-CoA), peroxisomal | a 2,3,4-saturated fatty acyl CoA + dioxygen -> a (2E)-2-enoyl-CoA + hydrogen peroxide | cytosol | - | (S_ischiensis_contig3_9068_1) or (S_ischiensis_contig23_7149_1) or (S_ischiensis_contig23_7150_1) or (S_ischiensis_contig7_18340_1) | -
ENOYL-COA-HYDRAT-RXN: enoyl-CoA hydratase | a (2E)-2-enoyl-CoA + H2O -> a 2,3,4-saturated (3S)-3-hydroxyacyl-CoA | cytosol | - | (S_ischiensis_contig7_18396_1) or (S_ischiensis_contig19_4966_1) or (S_ischiensis_contig22_6702_1) or (S_ischiensis_contig14_3169_1) or (S_ischiensis_contig16_4060_1) or (S_ischiensis_contig69_17865_1) or (S_ischiensis_contig15_3821_1) or (S_ischiensis_contig32_10150_1) | -
OHACYL-COA-DEHYDROG-RXN: 3-hydroxyacyl-CoA dehydrogenase | a 2,3,4-saturated (3S)-3-hydroxyacyl-CoA + NAD+ -> a 2,3,4-saturated 3-oxoacyl-CoA + NADH + H+ | cytosol | - | (S_ischiensis_contig14_3169_1) or (S_ischiensis_contig4_12035_1) or (S_ischiensis_contig19_4966_1) or (S_ischiensis_contig37_11347_1) or (S_ischiensis_contig39_11715_1) or (S_ischiensis_contig16_4060_1) or (S_ischiensis_contig15_3821_1) or (S_ischiensis_contig13_3012_1) or (S_ischiensis_contig15_3853_1) or (S_ischiensis_contig29_8847_1) | -
KETOACYLCOATHIOL-RXN: 2-methylacetoacetyl-CoA thiolase [misleading] | a 2,3,4-saturated 3-oxoacyl-CoA + coenzyme A -> a 2,3,4-saturated fatty acyl CoA + acetyl-CoA | cytosol | - | (S_ischiensis_contig14_3169_1) or (S_ischiensis_contig19_4966_1) or (S_ischiensis_contig23_7149_1) or (S_ischiensis_contig54_15215_1) or (S_ischiensis_contig20_6170_1) or (S_ischiensis_contig3_9077_1) | -